Hexose metabolism in Rhizobium chutanense

Class: Carbohydrate metabolism. Proteins placed by automatic annotation (unreviewed entries).

Member: aldose 1-epimerase (EC 5.1.3.3). Genes: CO666_01485 (A0A2A6JJJ2)
  alpha-D-glucose = beta-D-glucose [RHEA:10264]
